DNA replication in Arcanobacterium phocae

Class: Genetic information processing. Proteins placed by automatic annotation (unreviewed entries).

Member: ribonucleoside-diphosphate reductase (EC 1.17.4.1). Genes: SAMN04489737_0337 (A0A1H2LAW0), SAMN04489737_0335 (A0A1H2LB26)
  a 2'-deoxyribonucleoside 5'-diphosphate + [thioredoxin]-disulfide + H2O = a ribonucleoside 5'-diphosphate + [thioredoxin]-dithiol [RHEA:23252]
